Organism: Oryza alta
Source: MapMan bin assignment (PLAZA 5.0)

Genes assigned to this bin (4):
GWHGAZTO004010 GWHGAZTO046932 GWHGAZTO056347 GWHGAZTO093744

MapMan bin: Protein translocation > nucleus > nucleocytoplasmic transport > nuclear pore complex (NPC) > outer ring > scaffold nucleoporin (RAE1)
Identifier: 23.5.1.1.1.9
Parent bin: Protein translocation > nucleus > nucleocytoplasmic transport > nuclear pore complex (NPC) > outer ring
